Target: Max
Organism: Rattus norvegicus (translated from human by orthology)
Identifier: P52164
Protein name: Protein max

Regulation collected from pathway and interaction resources:
Csnk2a1 (Casein kinase II subunit alpha) inhibits Max [HINT, HPRD, HPRD-phos, PhosphoPoint, PhosphoSite, SIGNOR, iPTMnet, phosphoELM; PMID 1935896, 35271311, 11535131, 18452278, 18691976, 19413330, 19651622, 20068231, 8247525, 9115440, 17081983, 7735324, 8018564]
A6JJR8 activates (majority of sources) or inhibits Max [ACSN, HPRD, HPRD-phos, KEGG, PhosphoPoint, PhosphoSite, SIGNOR, SignaLink3, Wang, iPTMnet; PMID 11274345, 12738796, 15187187, 18039929, 11535131, 18452278, 19651622, 7479834, 23331499]
Csnk2a2 acts on Max [HPRD, PhosphoPoint, PhosphoSite, phosphoELM; PMID 11535131, 17081983, 7735324, 8247525, 9115440]
Tp53 (Cellular tumor antigen p53) acts on Max [ACSN; PMID 20066118, 20182602, 20457558, 21340684, 6396087]
A6JJS2 activates Max [ACSN, Wang; PMID 11274345, 12738796, 15187187, 18039929]
Mapk11 activates Max [ACSN, Wang; PMID 11274345, 12738796, 15187187, 18039929]
Mapk12 (Mitogen-activated protein kinase 12) activates Max [ACSN, Wang; PMID 11274345, 12738796, 15187187, 18039929]
Smad3 (SMAD family member 3) activates Max [HPRD, Lit-BM-17, SPIKE, SignaLink3, Wang; PMID 12551947, 25241761, 16189514, 23331499]
Spag9 activates Max [HPRD, SPIKE, SignaLink3; PMID 12391307, 16189514, 23331499]
Casp7 acts on Max [HPRD, HPRD-phos; PMID 11535131]
Signalling regulators without a cited paper, each activates Max: A0A8I6A2T9, A0A8I6AMP0, A6JGZ7, Axin1, F7EW79, Fbxw7, Gsk3b, Hipk1, Huwe1, Ppp2ca, Ppp2cal1, Usp28 [Wang]
A0A0G2JSI8 regulates transcription of Max [HTRIdb; PMID 20610535]
Foxp3 regulates transcription of Max [HTRIdb; PMID 20554955]
Phosphorylation at Ser2 by Csnk2a1 [HPRD, KEA, PhosphoSite, SIGNOR, phosphoELM; PMID 11535131, 18691976, 19413330, 19651622, 20068231, 8247525, 9115440, 17081983, 7735324, 8018564]; Csnk2a2 [HPRD, KEA, PhosphoSite, phosphoELM; PMID 11535131, 17081983, 7735324, 8247525, 9115440]
Phosphorylation at Ser11 by Csnk2a1 [HPRD, KEA, PhosphoSite, SIGNOR, phosphoELM; PMID 11535131, 19413330, 19651622, 20068231, 8247525, 9115440, 17081983, 7735324, 8018564]; Csnk2a2 [HPRD, KEA, PhosphoSite, phosphoELM; PMID 11535131, 17081983, 7735324, 8247525, 9115440]
Phosphorylation at Ser40 by A6JJR8 [KEA; PMID 7479834]
Phosphorylation at Ser49 by A6JJR8 [HPRD, KEA; PMID 7479834]
Cleavage at Asp126 by Casp7 [HPRD; PMID 11535131]
Phosphorylation at Ser129 by Csnk2a1 [HPRD, KEA; PMID 11535131]
Phosphorylation at Ser131 by Csnk2a1 [HPRD, KEA; PMID 11535131, 19651622]
Phosphorylation at Ser132 by Csnk2a1 [HPRD, KEA; PMID 11535131, 18452278, 19651622]
Phosphorylation at Ser133 by Csnk2a1 [KEA; PMID 11535131]
Cleavage at Asp135 by Casp7 [HPRD; PMID 11535131]
Phosphorylation at Ser135 by A6JJR8 [HPRD, KEA; PMID 11535131, 18452278, 19651622, 7479834]; Csnk2a1 [HPRD, KEA; PMID 11535131, 18452278, 19651622]
Phosphorylation at Ser138 by Csnk2a1 [HPRD, KEA; PMID 11535131]
Phosphorylation at Ser140 by Csnk2a1 [HPRD, KEA, PhosphoSite; PMID 11535131, 19651622]
Phosphorylation at Ser141 by Csnk2a1 [HPRD, KEA; PMID 11535131, 18452278]
Phosphorylation at Ser142 by Csnk2a1 [HPRD, KEA; PMID 11535131]
Phosphorylation at Ser144 by A6JJR8 [HPRD, KEA, PhosphoSite; PMID 11535131, 18452278, 19651622, 7479834]; Csnk2a1 [HPRD, KEA, PhosphoSite; PMID 11535131, 18452278, 19651622]
Binding partners, no direction known: A0A8I6AMA1 [BioGRID, HINT, HPRD, IntAct, Lit-BM-17, SPIKE; PMID 24859015, 26062444, 10229200, 10597290, 18003922, 1935896, 2006410, 23792191, 25175806, 27728805, 17289033, 18488021, 20946988, 17145710]; A6J0J0 [SPIKE; PMID 20936779]; Cops5 [SPIKE; PMID 20936779]; Cux1 [SPIKE; PMID 20936779]; L3mbtl2 [HINT, IntAct; PMID 25609649, 33961781]; Max [BioGRID, HINT, HPRD, IntAct, Lit-BM-17; PMID 9115440, 12553908, 15342239, 31260268, 36302987, 9050988, 9184233, 2006410, 17217336, 20946988, 25609649]; Msh2 [HPRD, Lit-BM-17, SPIKE; PMID 12584560, 25241761, 16189514]; Mxd1 [BioGRID, HINT, HPRD, IntAct, Lit-BM-17, Wang; PMID 8425218, 10229200, 12391307, 12553908, 17418410, 33961781, 8224841, 9528857, 11602341, 16140957, 16596619, 26186194, 27705803, 9886493]; Mycl [HINT, HPRD, SPIKE; PMID 10229200, 2006410, 16189514]; Plekha5 [SPIKE; PMID 20936779]; Plekhf2 [HPRD, HuRI, IntAct, SPIKE; PMID 16189514, 32296183]; Ppp1ca [Lit-BM-17, SPIKE; PMID 17274640, 17145710]; Ppp1cb [Lit-BM-17, SPIKE; PMID 17274640, 17145710]; Ppp1cc [Lit-BM-17, SPIKE; PMID 17274640, 17145710]; Smad4 [HPRD, SPIKE, Wang; PMID 12551947, 16189514]; Snip1 [HPRD, Lit-BM-17, SPIKE; PMID 17157259, 17145710]; Taf1 [SPIKE; PMID 20936779]; Tfdp1 [HINT, IntAct; PMID 25609649, 33961781]; Txlng [SPIKE; PMID 20936779]